A KEGG organism pathway
Organism: Monodelphis domestica (gray short-tailed opossum) (Eukaryotes > Animals > Mammals > Didelphimorphia)
The steps and any description are KEGG's general ones. This genome's genes are matched to them by orthology.

Interactions and regulation (reference wiring, genes placed by orthology):
- LY96 binds TLR4.
- IFNGR1/IFNGR2 binds JAK1/JAK2.
- JAK1/JAK2 activates STAT1 by phosphorylation.
- STAT1 activates CIITA.
- STAT1 induces expression of NOS2.
- CIITA induces expression of 100024589 [MHC2] group (100024589 [MHC2], 100025909 [MHC2], 100025932 [MHC2], 100025990 [MHC2], 100026007 [MHC2], 100026088 [MHC2], 100026112 [MHC2], 100026254 [MHC2], 100026367 [MHC2], 100026558 [MHC2], 100026858 [MHC2], 100026891 [MHC2], 107651119 [MHC2], MODO-DAB1).
- 100616780 [SOCS1] inhibits JAK1/JAK2 by binding.
- LAMC1 group (LAMC1, LAMB1, LAMA1, LAMA2, LAMA3, LAMA5, LAMA4, LAMB2, LAMB3, LAMB4, LAMC2, LAMC3, 100619627 [LAMB2]) binds ITGA6/ITGB1.
- HSPA1L group (HSPA1L, HSPA1A, HSPA8, 100011711 [HSPA1_6_8], 100015032 [HSPA1_6_8], 100032797 [HSPA1_6_8], 103100712 [HSPA1_6_8]) binds TLR2.
- IRAK1/IRAK4 activates TRAF6.
- TRAF6 activates the complex of TAB1/TAB2 + MAP3K7.
- MAP3K7 activates MAP2K3/MAP2K6 and CHUK/IKBKB/IKBKG by phosphorylation.
- MAP3K7 indirectly activates MAPK9/MAPK10 and MAPK3/MAPK1 by phosphorylation.
- MAP2K3/MAP2K6 activates MAPK12 group (MAPK12, MAPK11, MAPK14, MAPK13) by phosphorylation.
- CHUK/IKBKB/IKBKG phosphorylates NFKBIA/NFKBIB.
- NFKBIA/NFKBIB dissociates from NFKB1/RELA.
- NFKB1/RELA induces expression of NOS2, IL12A/IL12B, TNF, BCL2/BCL2L1 and BIRC2 group (BIRC2, XIAP, BIRC7, 100010741 [BIRC2_3]).
- BIRC2 group inhibits CASP9 and CASP3/654275 [CASP3].
- CASP9 activates CASP3/654275 [CASP3].
- TNF binds TNFRSF1A.
- TNFRSF1A indirectly activates CASP18/CASP8.
- CASP18/CASP8 activates CASP3/654275 [CASP3].
- CD40LG binds CD40.
- CD40 indirectly induces expression of IL12A/IL12B.
- GNAI1 group (GNAI1, GNAI3, GNAI2, GNAO1) indirectly activates PIK3CG/PIK3R5.
- PIK3CG/PIK3R5 activates PDPK1 via Phosphatidylinositol-3,4,5-trisphosphate.
- PDPK1 activates AKT2/AKT1/AKT3 by phosphorylation.
- AKT2/AKT1/AKT3 inhibits BAD by phosphorylation.
- CYCS/100026811 [CYC] activates CASP9.
- PPIF activates 100023438 [CCR5]/100029731 [CCR5]/100030002 [CCR5].
- 100023438 [CCR5]/100029731 [CCR5]/100030002 [CCR5] activates GNAI1 group.
- GNAI1 group indirectly induces expression of IL12A/IL12B.
- ALOX5 is linked to Lipoxin A4 (relation type not given).
- IL10 binds IL10RA/IL10RB.
- IL10RA/IL10RB binds JAK1/TYK2.
- JAK1/TYK2 activates STAT3 by phosphorylation.
- STAT3 indirectly represses expression of IL12A/IL12B.

Genes:
- ALOX5 (100013954): arachidonate 5-lipoxygenase [K00461; EC 1.13.11.34]
- BAD (100031246): BCL2 associated agonist of cell death [K02158]
- BCL2 (100016570): BCL2, apoptosis regulator [K02161]
- CASP3 (654273): caspase 3 [K02187; EC 3.4.22.56]
- 654275: caspase-3-like protein 2 [K02187; EC 3.4.22.56]
- NFKB1 (100014446): nuclear factor kappa [K02580]
- NFKBIB (100013691): NFKB inhibitor beta [K02581]
- TNF (100023069): tumor necrosis factor [K03156]
- TNFRSF1A (103104450): TNF receptor superfamily member 1A [K03158]
- CD40 (100022240): CD40 molecule [K03160]
- CD40LG (100010217): CD40 ligand [K03161]
- TRAF6 (100010055): TNF receptor associated factor 6 [K03175; EC 2.3.2.27]
- 100011711: heat shock 70 kDa protein 6-like [K03283]
- 100015032: heat shock 70 kDa protein 6-like [K03283]
- HSPA1L (100023576): heat shock 70 kDa protein 1-like [K03283]
- HSPA1A (100023597): heat shock 70 kDa protein 1 [K03283]
- HSPA8 (100030633): heat shock protein family [K03283]
- 100032797: heat shock protein SSC1, mitochondrial-like [K03283]
- 103100712: heat shock cognate 71 kDa protein-like [K03283]
- 100023438: C-C chemokine receptor type 5-like [K04180]
- 100029731: C-C chemokine receptor type 5-like [K04180]
- 100030002: C-C chemokine receptor type 5-like [K04180]
- MAPK3 (100012916): mitogen-activated protein kinase 3 [K04371; EC 2.7.11.24]
- MAPK1 (100028096): mitogen-activated protein kinase 1 [K04371; EC 2.7.11.24]
- CASP18 (100017025): caspase-18 [K04398; EC 3.4.22.61]
- CASP8 (100617599): caspase-8 [K04398; EC 3.4.22.61]
- CASP9 (100027338): caspase 9 [K04399; EC 3.4.22.62]
- TAB1 (100012432): TGF-beta activated kinase 1 (MAP3K7) binding protein 1 [K04403]
- TAB2 (100026855): TGF-beta activated kinase 1/MAP3K7 binding protein 2 [K04404]
- MAP3K7 (100019975): mitogen-activated protein kinase kinase kinase 7 [K04427; EC 2.7.11.25]
- MAP2K3 (100016872): mitogen-activated protein kinase kinase 3 [K04432; EC 2.7.12.2]
- MAP2K6 (100029049): mitogen-activated protein kinase kinase 6 [K04433; EC 2.7.12.2]
- MAPK9 (100028089): mitogen-activated protein kinase 9 [K04440; EC 2.7.11.24]
- MAPK10 (100618895): mitogen-activated protein kinase 10 [K04440; EC 2.7.11.24]
- MAPK12 (100010279): mitogen-activated protein kinase 12 [K04441; EC 2.7.11.24]
- MAPK11 (100010891): mitogen-activated protein kinase 11 [K04441; EC 2.7.11.24]
- MAPK14 (100026324): mitogen-activated protein kinase 14 [K04441; EC 2.7.11.24]
- MAPK13 (100028821): mitogen-activated protein kinase 13 [K04441; EC 2.7.11.24]
- JAK2 (100017930): Janus kinase 2 [K04447; EC 2.7.10.2]
- AKT2 (100014564): AKT serine/threonine kinase 2 [K04456; EC 2.7.11.1]
- AKT1 (100019947): AKT serine/threonine kinase 1 [K04456; EC 2.7.11.1]
- AKT3 (100027373): AKT serine/threonine kinase 3 [K04456; EC 2.7.11.1]
- CHUK (100027952): conserved helix-loop-helix ubiquitous kinase [K04467; EC 2.7.11.10]
- GNAO1 (100015137): G protein subunit alpha o1 [K04534]
- BCL2L1 (100010654): BCL2 like 1 [K04570]
- GNAI1 (100013052): G protein subunit alpha i1 [K04630]
- GNAI3 (100030095): G protein subunit alpha i3 [K04630]
- GNAI2 (100032986): G protein subunit alpha i2 [K04630]
- STAT3 (100011382): signal transducer and activator of transcription 3 [K04692]
- 100616780: suppressor of cytokine signaling 1-like [K04694]
- XIAP (100016651): X-linked inhibitor of apoptosis [K04725; EC 2.3.2.27]
- IRAK1 (100029477): interleukin 1 receptor associated kinase 1 [K04730; EC 2.7.11.1]
- IRAK4 (100019202): interleukin 1 receptor associated kinase 4 [K04733; EC 2.7.11.1]
- NFKBIA (100011769): NFKB inhibitor alpha [K04734]
- RELA (100030053): RELA proto-oncogene, NF-kB subunit [K04735]
- IFNGR1 (100031565): interferon gamma receptor 1 [K05132]
- IFNGR2 (103106298): interferon gamma receptor 2 [K05133]
- IL10RA (100031533): interleukin 10 receptor subunit alpha [K05134]
- IL10RB (100026691): interleukin 10 receptor subunit beta [K05135]
- LY96 (100027990): lymphocyte antigen 96 [K05400]
- IL12A (100018516): interleukin 12A [K05406]
- IL12B (100030276): interleukin 12B [K05425]
- IL10 (100616748): interleukin 10 [K05443]
- LAMC1 (100023945): laminin subunit gamma 1 [K05635]
- LAMB1 (100010605): laminin subunit beta 1 [K05636]
- LAMA1 (100015923): laminin subunit alpha 1 [K05637]
- LAMA2 (100030895): laminin subunit alpha 2 [K05637]
- ITGB1 (100018342): integrin subunit beta 1 [K05719]
- LAMA3 (100011544): laminin subunit alpha 3 [K06240]
- LAMA5 (100026192): laminin subunit alpha 5 [K06240]
- LAMA4 (100029499): laminin subunit alpha 4 [K06241]
- LAMB2 (100027514): laminin subunit beta 2 [K06243]
- 100619627: laminin subunit beta-2-like [K06243]
- LAMB3 (100021649): laminin subunit beta 3 [K06244]
- LAMB4 (100010505): laminin subunit beta 4 [K06245]
- LAMC2 (100023967): laminin subunit gamma 2 [K06246]
- LAMC3 (100015877): laminin subunit gamma 3 [K06247]
- PDPK1 (100018830): 3-phosphoinositide-dependent protein kinase 1 [K06276; EC 2.7.11.1]
- ITGA6 (100018376): integrin subunit alpha 6 [K06485]
- 100024589: rano class II histocompatibility antigen, A beta chain-like [K06752]
- 100025909: H-2 class II histocompatibility antigen, E-S beta chain-like [K06752]
- 100025932: RLA class II histocompatibility antigen, DP alpha-1 chain-like [K06752]
- 100025990: mamu class II histocompatibility antigen, DR alpha chain-like [K06752]
- 100026007: H-2 class II histocompatibility antigen, A-R alpha chain-like [K06752]
- 100026088: DLA class II histocompatibility antigen, DR-1 beta chain-like [K06752]
- 100026112: H-2 class II histocompatibility antigen, A-U alpha chain-like [K06752]
- 100026254: H-2 class II histocompatibility antigen, A-R alpha chain-like [K06752]
- 100026367: H-2 class II histocompatibility antigen, A-R alpha chain-like [K06752]
- 100026558: H-2 class II histocompatibility antigen, A-R alpha chain-like [K06752]
- 100026858: HLA class II histocompatibility antigen, DM beta chain [K06752]
- 100026891: HLA class II histocompatibility antigen, DM alpha chain [K06752]
- 107651119: boLa class II histocompatibility antigen, DQB*0101 beta chain-like [K06752]
- MODO-DAB1 (554228): MHC class II beta chain [K06752]
- IKBKB (100033031): inhibitor of nuclear factor kappa [K07209; EC 2.7.11.10]
- IKBKG (100022918): inhibitor of nuclear factor kappa [K07210]
- CIITA (100025589): class II major histocompatibility complex transactivator [K08060; EC 2.7.11.1]
- CYCS (100010620): cytochrome c [K08738]
- 100026811: cytochrome c, testis-specific-like [K08738]
- PPIF (100014702): peptidylprolyl isomerase F [K09565; EC 5.2.1.8]
- TLR2 (100024558): toll like receptor 2 [K10159]
- TLR4 (100014467): toll like receptor 4 [K10160]
- JAK1 (100031307): Janus kinase 1 [K11217; EC 2.7.10.2]
- TYK2 (100012931): tyrosine kinase 2 [K11219; EC 2.7.10.2]
- STAT1 (100028917): signal transducer and activator of transcription 1 [K11220]
- LDLR (654363): low density lipoprotein receptor [K12473]
- NOS2 (100024271): nitric oxide synthase 2 [K13241; EC 1.14.13.39]
- TGFB1 (100019183): transforming growth factor beta 1 [K13375]
- TGFB2 (100017548): transforming growth factor beta 2 [K13376]
- TGFB3 (100017937): transforming growth factor beta 3 [K13377]
- 100010741: baculoviral IAP repeat-containing protein 2-like [K16060]
- BIRC2 (100010782): baculoviral IAP repeat-containing protein 2 [K16060]
- BIRC7 (100025295): baculoviral IAP repeat containing 7 [K16061]
- PIK3CG (100009879): phosphatidylinositol-4,5-bisphosphate 3-kinase catalytic subunit gamma [K21289; EC 2.7.1.153]
- PIK3R5 (100012464): phosphoinositide-3-kinase regulatory subunit 5 [K21290]

The pathway described above: Toxoplasmosis - Monodelphis domestica (gray short-tailed opossum)
KEGG pathway mdo05145
Class: Human Diseases > Infectious disease: parasitic

Toxoplasma gondii is an obligate intracellular parasite that is prevalent worldwide. The tachyzoite form acquired by oral ingestion downmodulates proinflammatory signaling pathways via various mechanisms. During early infection, nuclear translocation of NFkB is temporally blocked and p38 MAPK phosphorylation is prevented, suppressing IL-12 production. Another pathway for IL-12 induction occurs through CCR5 dependent pathway, but parasitic induction of an eicosanoid LXA4 contributes to the downregulation of IL-12. Direct activation of STAT3 by the parasite enhance anti-inflammatory function of IL-10 and TGF beta. T. gondii can cause lifelong chronic infection by establishing an anti-apoptotic environment through induction of bcl-2 or IAPs and by redirecting LDL-mediated cholesterol transport to scavenge nutrients from the host.
